Translation factors in Pseudodesulfovibrio aespoeensis Aspo-2

Genome GCF_000176915.2 (Thermodesulfobacteriota); 12 of 21 orthologous groups present.

- TufA, Translation elongation factor EF-Tu, a GTPase (COG0050): DAES_RS11435 (WP_013515186.1, 397 aa)
- Pth, Peptidyl-tRNA hydrolase (COG0193; EC 3.1.1.29): DAES_RS04375 (WP_013513826.1, 210 aa)
- PrfA, Protein chain release factor RF1 (COG0216): DAES_RS06820 (WP_013514298.1, 355 aa)
- Efp, Translation elongation factor P (EF-P)/translation initiation factor 5A (eIF-5A) (COG0231): DAES_RS07890 (WP_013514510.1, 185 aa)
- Tsf, Translation elongation factor EF-Ts (COG0264): DAES_RS11005 (WP_013515099.1, 276 aa)
- InfC, Translation initiation factor IF-3 (COG0290): DAES_RS10195 (WP_083808647.1, 182 aa)
- InfA, Translation initiation factor IF-1 (COG0361): DAES_RS04650 (WP_013513878.1, 72 aa)
- FusA, Translation elongation factor EF-G, a GTPase (COG0480): DAES_RS09130 (WP_013514747.1, 683 aa), DAES_RS10970 (WP_013515093.1, 687 aa), DAES_RS11370 (WP_041271423.1, 690 aa)
- InfB, Translation initiation factor IF-2, a GTPase (COG0532): DAES_RS10820 (WP_013515063.1, 984 aa)
- PrfB, Protein chain release factor PrfB (COG1186): DAES_RS04565 (WP_013513861.1, 140 aa), DAES_RS07490 (WP_173358451.1, 372 aa)
- SelB, Selenocysteine-specific translation elongation factor SelB (COG3276): DAES_RS05790 (WP_013514101.1, 640 aa)
- PrfC, Peptide chain release factor RF-3 (COG4108): DAES_RS03105 (WP_013513574.1, 540 aa)
Not found in this genome: SUI1 (COG0023), SUI2 (COG1093), GCD2 (COG1184), eRF1 (COG1503), GCD7 (COG1601), TIF6 (COG1976), EFB1 (COG2092), TEF1 (COG5256), GCD11 (COG5257)
